One subsystem of EMBL GEMs Rhizobium tropici CIAT 899, a genome-scale metabolic model of Rhizobium tropici CIAT 899: 92 reactions and 4 genes.
The model file names no subsystems; reactions are grouped by the subsystem or pathway that their identifiers have in BiGG, VMH, KEGG or MetaCyc, so a group may be only a fragment of its pathway.

1. 23cAMP transport via diffusion (extracellular to periplasm)
   2',3'-Cyclic AMP [extracellular space] <-> 2',3'-Cyclic AMP [periplasm]

2. 23cCMP transport via diffusion (extracellular to periplasm)
   2',3'-Cyclic CMP [extracellular space] <-> 2',3'-Cyclic CMP [periplasm]

3. 23cGMP transport via diffusion (extracellular to periplasm)
   2',3'-Cyclic GMP [extracellular space] <-> 2',3'-Cyclic GMP [periplasm]

4. 23cUMP transport via diffusion (extracellular to periplasm)
   2',3'-Cyclic UMP [extracellular space] <-> 2',3'-Cyclic UMP [periplasm]

5. 3 hydroxyphenylacetic acid transport via diffusion extracellular to periplasm
   3 Hydroxyphenylacetic acid [extracellular space] <-> 3 Hydroxyphenylacetic acid [periplasm]
   Genes: WP_015339281.1

6. Acetate transport via diffusion (extracellular to periplasm)
   Acetate [extracellular space] <-> Acetate [periplasm]
   Genes: WP_015340308.1

7. Adenine transport via diffusion (extracellular to periplasm)
   Adenine [extracellular space] <-> Adenine [periplasm]

8. Alpha-ketoglutarate transport via diffusion (extracellular to periplasm)
   2-Oxoglutarate [extracellular space] <-> 2-Oxoglutarate [periplasm]

9. L-alanine transport via diffusion (extracellular to periplasm)
   L-Alanine [extracellular space] <-> L-Alanine [periplasm]

10. GlcNAc-anhMurNAc transport via diffusion (extracellular to periplasm)
   N-Acetyl-D-glucosamine(anhydrous)N-Acetylmuramic acid [extracellular space] <-> N-Acetyl-D-glucosamine(anhydrous)N-Acetylmuramic acid [periplasm]

11. Arsenite transport via diffusion (extracellular to periplasm)
   Arsenite [extracellular space] <-> Arsenite [periplasm]

12. L-aspartate transport via diffusion (extracellular to periplasm)
   L-Aspartate [extracellular space] <-> L-Aspartate [periplasm]

13. Beta-alanine transport via diffusion (extracellular to periplasm)
   Beta-Alanine [extracellular space] <-> Beta-Alanine [periplasm]

14. Butanesulfonate transport via diffusion (extracellular to periplasm)
   Butanesulfonate [extracellular space] <-> Butanesulfonate [periplasm]
   Genes: WP_015340308.1

15. Butyrate transport via diffusion (extracellular to periplasm)
   Butyrate (n-C4:0) [extracellular space] <-> Butyrate (n-C4:0) [periplasm]
   Genes: WP_015340308.1

16. Calcium (Ca+2) transport via diffusion (extracellular to periplasm), EC 3.6.3.8
   Calcium [extracellular space] <-> Calcium [periplasm]
   Genes: WP_015340308.1

17. Cadmium (Cd+2) transport via diffusion (extracellular to periplasm)
   Cadmium [extracellular space] <-> Cadmium [periplasm]
   Genes: WP_015340308.1

18. Chloride (Cl-1) transport via diffusion (extracellular to periplasm)
   Chloride [extracellular space] <-> Chloride [periplasm]
   Genes: WP_015340308.1

19. CO2 transport via diffusion (extracellular to periplasm)
   CO2 [extracellular space] <-> CO2 [periplasm]
   Genes: WP_015340308.1

20. Cobalt (Co+2) transport via diffusion (extracellular to periplasm)
   Co2+ [extracellular space] <-> Co2+ [periplasm]
   Genes: WP_015340308.1

21. Copper (Cu+2) transport via diffusion (extracellular to periplasm)
   Cu2+ [extracellular space] <-> Cu2+ [periplasm]
   Genes: WP_015340308.1

22. Copper (Cu+1) transport via diffusion (extracellular to periplasm)
   Cu+ [extracellular space] <-> Cu+ [periplasm]
   Genes: WP_015340308.1

23. D-arabinose transport via diffusion (extracellular to periplasm)
   D Arabinose [extracellular space] <-> D Arabinose [periplasm]
   Genes: WP_015339281.1

24. Decanoate transport via diffusion (extracellular to periplasm)
   Decanoate (n-C10:0) [extracellular space] <-> Decanoate (n-C10:0) [periplasm]

25. D-serine transport via diffusion (extracellular to periplasm)
   D-Serine [extracellular space] <-> D-Serine [periplasm]

26. Ethanesulfonate transport via diffusion (extracellular to periplasm)
   Ethanesulfonate [extracellular space] <-> Ethanesulfonate [periplasm]
   Genes: WP_015340308.1

27. Ethanol transport via diffusion (extracellular to periplasm)
   Ethanol [extracellular space] <-> Ethanol [periplasm]
   Genes: WP_015340308.1

28. Iron (II) transport via diffusion (extracellular to periplasm)
   Fe2+ [extracellular space] <-> Fe2+ [periplasm]
   Genes: WP_015340308.1

29. Iron (III) transport via diffusion (extracellular to periplasm)
   Fe3+ [extracellular space] <-> Fe3+ [periplasm]
   Genes: WP_015340308.1

30. Formate transport via diffusion (extracellular to periplasm)
   Formate [extracellular space] <-> Formate [periplasm]
   Genes: WP_015340308.1

31. Fumarate transport via diffusion (extracellular to periplasm)
   Fumarate [extracellular space] <-> Fumarate [periplasm]

32. Glycero-3-phosphocholine transport via diffusion (extracellular to periplasm)
   Sn-Glycero-3-phosphocholine [extracellular space] <-> Sn-Glycero-3-phosphocholine [periplasm]

33. Glycero-3-phospho-1-inositol transport via diffusion (extracellular to periplasm)
   Sn-Glycero-3-phospho-1-inositol [extracellular space] <-> Sn-Glycero-3-phospho-1-inositol [periplasm]

34. Glycerophosphserine transport via diffusion (extracellular to periplasm)
   Glycerophosphoserine [extracellular space] <-> Glycerophosphoserine [periplasm]

35. D-galacturonate transport via diffusion (extracellular to periplasm)
   D-Galacturonate [extracellular space] <-> D-Galacturonate [periplasm]
   Genes: WP_015340308.1

36. D-gluconate transport via diffusion (extracellular to periplasm)
   D-Gluconate [extracellular space] <-> D-Gluconate [periplasm]

37. D-glucuronat transport via diffusion (extracellular to periplasm)
   D-Glucuronate [extracellular space] <-> D-Glucuronate [periplasm]
   Genes: WP_015340308.1

38. Glycine betaine transport via diffusion (extracellular to periplasm)
   Glycine betaine [extracellular space] <-> Glycine betaine [periplasm]

39. Glycerol-2-phosphate transport via diffusion (extracellular to periplasm)
   Glycerol 2-phosphate [extracellular space] <-> Glycerol 2-phosphate [periplasm]

40. Glycerol transport via diffusion (extracellular to periplasm)
   Glycerol [extracellular space] <-> Glycerol [periplasm]
   Genes: WP_015340308.1

41. Glycine transport via diffusion (extracellular to periplasm)
   Glycine [extracellular space] <-> Glycine [periplasm]

42. Glutathione transport via diffusion (extracellular to periplasm)
   Reduced glutathione [extracellular space] <-> Reduced glutathione [periplasm]

43. H2O transport via diffusion (extracellular to periplasm)
   H2O [extracellular space] <-> H2O [periplasm]
   Genes: WP_015340308.1 or WP_015340980.1 or WP_015341035.1 (can also be spontaneous)

44. Hydrogen transport via diffusion (extracellular to periplasm)
   H2 [extracellular space] <-> H2 [periplasm]
   Genes: WP_015340308.1

45. 3-hydroxycinnamic acid transport via diffusion (extracellular to periplasm)
   3-hydroxycinnamic acid [extracellular space] <-> 3-hydroxycinnamic acid [periplasm]

46. Mercury (Hg+2) transport via diffusion (extracellular to periplasm)
   Hg2+ [extracellular space] <-> Hg2+ [periplasm]

47. L-histidine transport via diffusion (extracellular to periplasm)
   L-Histidine [extracellular space] <-> L-Histidine [periplasm]

48. Proton transport via diffusion (extracellular to periplasm)
   H+ [extracellular space] <-> H+ [periplasm]
   Genes: WP_015340308.1

49. Hexanoate transport via diffusion (extracellular to periplasm)
   Hexanoate (n-C6:0) [extracellular space] <-> Hexanoate (n-C6:0) [periplasm]

50. Hypoxanthine transport via diffusion (extracellular to periplasm)
   Hypoxanthine [extracellular space] <-> Hypoxanthine [periplasm]
   Genes: WP_015340308.1

51. L-isoleucine transport via diffusion (extracellular to periplasm)
   L-Isoleucine [extracellular space] <-> L-Isoleucine [periplasm]
   Genes: WP_015340308.1

52. Isethionate transport via diffusion (extracellular to periplasm)
   Isethionic acid [extracellular space] <-> Isethionic acid [periplasm]
   Genes: WP_015340308.1

53. Potassium transport via diffusion (extracellular to periplasm)
   Potassium [extracellular space] <-> Potassium [periplasm]
   Genes: WP_015340308.1

54. L-leucine transport via diffusion (extracellular to periplasm)
   L-Leucine [extracellular space] <-> L-Leucine [periplasm]
   Genes: WP_015340308.1

55. L-lysine transport via diffusion (extracellular to periplasm)
   L-Lysine [extracellular space] <-> L-Lysine [periplasm]
   Genes: WP_015340308.1

56. D-Malate transport via diffusion (extracellular to periplasm)
   D-Malate [extracellular space] <-> D-Malate [periplasm]

57. Methanol transport via diffusion (extracellular to periplasm)
   Methanol [extracellular space] <-> Methanol [periplasm]
   Genes: WP_015340308.1

58. L-methionine transport via diffusion (extracellular to periplasm)
   L-Methionine [extracellular space] <-> L-Methionine [periplasm]

59. Magnesium (Mg+2) transport via diffusion (extracellular to periplasm)
   Magnesium [extracellular space] <-> Magnesium [periplasm]
   Genes: WP_015340308.1

60. Manganese (Mn+2) transport via diffusion (extracellular to periplasm)
   Mn2+ [extracellular space] <-> Mn2+ [periplasm]
   Genes: WP_015340308.1

61. Molybdate transport via diffusion (extracellular to periplasm)
   Molybdate [extracellular space] <-> Molybdate [periplasm]
   Genes: WP_015340308.1

62. Methanesulfonate transport via diffusion (extracellular to periplasm)
   Methanesulfonate [extracellular space] <-> Methanesulfonate [periplasm]
   Genes: WP_015340308.1

63. Sodium transport via diffusion (extracellular to periplasm)
   Sodium [extracellular space] <-> Sodium [periplasm]
   Genes: WP_015340308.1

64. Ammonia transport via diffusion (extracellular to periplasm)
   Ammonium [extracellular space] <-> Ammonium [periplasm]
   Genes: WP_015340308.1 (can also be spontaneous)

65. Nickel transport via diffusion (extracellular to periplasm)
   Nickel [extracellular space] <-> Nickel [periplasm]
   Genes: WP_015340308.1

66. Nitrite transport via diffusion (extracellular to periplasm)
   Nitrite [extracellular space] <-> Nitrite [periplasm]
   Genes: WP_015340308.1

67. Nitrate transport via diffusion (extracellular to periplasm)
   Nitrate [extracellular space] <-> Nitrate [periplasm]
   Genes: WP_015340308.1

68. Oxaloacetate transport via diffusion extracellular to periplasm, EC 5.3.2.2
   Oxaloacetate [extracellular space] <-> Oxaloacetate [periplasm]

69. Octanoate transport via diffusion (extracellular to periplasm)
   Octanoate (n-C8:0) [extracellular space] <-> Octanoate (n-C8:0) [periplasm]

70. Ornithine transport via diffusion (extracellular to periplasm)
   Ornithine [extracellular space] <-> Ornithine [periplasm]

71. Orotate transport via diffusion (extracellular to periplasm)
   Orotate [extracellular space] <-> Orotate [periplasm]

72. L-phenylalanine transport via diffusion (extracellular to periplasm)
   L-Phenylalanine [extracellular space] <-> L-Phenylalanine [periplasm]

73. Phosphate transport via diffusion (extracellular to periplasm)
   Phosphate [extracellular space] <-> Phosphate [periplasm]
   Genes: WP_015340308.1

74. Propionate transport via diffusion
   Propionate (n-C3:0) [extracellular space] <-> Propionate (n-C3:0) [periplasm]
   Genes: WP_015340308.1

75. 3-phenylpropionate transport via diffusion (extracellular to periplasm)
   Phenylpropanoate [extracellular space] <-> Phenylpropanoate [periplasm]

76. L-Prolinylglycine transport via diffusion (extracellular to periplasm)
   L-Prolinylglycine [extracellular space] <-> L-Prolinylglycine [periplasm]

77. Putrescine transport via diffusion (extracellular to periplasm)
   Putrescine [extracellular space] <-> Putrescine [periplasm]

78. Pyruvate transport via diffusion (extracellular to periplasm)
   Pyruvate [extracellular space] <-> Pyruvate [periplasm]
   Genes: WP_015340308.1

79. Ribose transport via diffusion (extracellular to periplasm)
   D-Ribose [extracellular space] <-> D-Ribose [periplasm]

80. Shikimate transport via diffusion (extracellular to periplasm)
   Shikimate [extracellular space] <-> Shikimate [periplasm]

81. Sulfite transport via diffusion (extracellular to periplasm)
   Sulfite [extracellular space] <-> Sulfite [periplasm]
   Genes: WP_015340308.1

82. Sulfate transport via diffusion (extracellular to periplasm)
   Sulfate [extracellular space] <-> Sulfate [periplasm]
   Genes: WP_015340308.1

83. Sucrose transport transport via diffusion (extracellular to periplasm)
   Sucrose [extracellular space] <-> Sucrose [periplasm]

84. Sulfoaceate transport via diffusion (extracellular to periplasm)
   Sulfoacetate [extracellular space] <-> Sulfoacetate [periplasm]
   Genes: WP_015340308.1

85. D-tartrate transport via diffusion (extracellular to periplasm)
   D-tartrate [extracellular space] <-> D-tartrate [periplasm]

86. Tartrate transport via diffusion (extracellular to periplasm)
   L-tartrate [extracellular space] <-> L-tartrate [periplasm]

87. Taurine transport via diffusion (extracellular to periplasm)
   Taurine [extracellular space] <-> Taurine [periplasm]
   Genes: WP_015340308.1

88. Trehalose transport via diffusion (extracellular to periplasm)
   Trehalose [extracellular space] <-> Trehalose [periplasm]

89. Thiosulfate transport via diffusion (extracellular to periplasm)
   Thiosulfate [extracellular space] <-> Thiosulfate [periplasm]
   Genes: WP_015340308.1

90. L-valine transport via diffusion (extracellular to periplasm)
   L-Valine [extracellular space] <-> L-Valine [periplasm]
   Genes: WP_015340308.1

91. D-xylose transport via diffusion (extracellular to periplasm)
   D-Xylose [extracellular space] <-> D-Xylose [periplasm]

92. Zinc (Zn+2) transport via diffusion (extracellular to periplasm)
   Zinc [extracellular space] <-> Zinc [periplasm]
   Genes: WP_015340308.1

Subsystem: Transport, Outer Membrane Porin